Organism: Carpinus fangiana
Source: MapMan bin assignment (PLAZA 5.0)

Genes assigned to this bin (1):
- Cfa008516

MapMan bin: Multi-process regulation > phosphatidylinositol and inositol phosphate system > biosynthesis > inositol phosphate kinase activities > inositol trisphosphate kinase (ITPK4)
Identifier: 27.5.1.5.4
Parent bin: Multi-process regulation > phosphatidylinositol and inositol phosphate system > biosynthesis > inositol phosphate kinase activities
